L-isoleucine biosynthesis in Nocardiopsis dassonvillei subsp. dassonvillei DSM 43111

Class: Amino-acid biosynthesis. Proteins placed by automatic annotation (unreviewed entries).

Sub-pathway: 2-oxobutanoate from pyruvate
Step 1 of 3: (R)-citramalate synthase (EC 2.3.3.21). Genes: Ndas_0177 (D7AU69)
  pyruvate + acetyl-CoA + H2O = (3R)-citramalate + CoA + H(+) [RHEA:19045]

Sub-pathway: L-isoleucine from 2-oxobutanoate
Step 1 of 4: acetolactate synthase (EC 2.2.1.6). Genes: Ndas_0171 (D7AU63), Ndas_0172 (D7AU64)
  2 pyruvate + H(+) = (2S)-2-acetolactate + CO2 [RHEA:25249]
Step 2 of 4: ketol-acid reductoisomerase (NADP(+)) (EC 1.1.1.86); ketol-acid reductoisomerase [NAD(P)(+)] (EC 1.1.1.383). Genes: ilvC (Ndas_0173, D7AU65)
  (2R)-2,3-dihydroxy-3-methylbutanoate + NADP(+) = (2S)-2-acetolactate + NADPH + H(+) [RHEA:22068]
  (2R,3R)-2,3-dihydroxy-3-methylpentanoate + NADP(+) = (S)-2-ethyl-2-hydroxy-3-oxobutanoate + NADPH + H(+) [RHEA:13493]
Step 3 of 4: dihydroxy-acid dehydratase (EC 4.2.1.9). Genes: ilvD (Ndas_3418, D7B3Q6)
  (2R)-2,3-dihydroxy-3-methylbutanoate = 3-methyl-2-oxobutanoate + H2O [RHEA:24809]
  (2R,3R)-2,3-dihydroxy-3-methylpentanoate = (S)-3-methyl-2-oxopentanoate + H2O [RHEA:27694]
Step 4 of 4: branched-chain-amino-acid transaminase (EC 2.6.1.42). Genes: Ndas_0176 (D7AU68)
  L-valine + 2-oxoglutarate = 3-methyl-2-oxobutanoate + L-glutamate [RHEA:24813]
  L-leucine + 2-oxoglutarate = 4-methyl-2-oxopentanoate + L-glutamate [RHEA:18321]
  L-isoleucine + 2-oxoglutarate = (S)-3-methyl-2-oxopentanoate + L-glutamate [RHEA:24801]
